MapMan bin: Solute transport > carrier-mediated transport > CDF superfamily > CaCA family > cation antiporter (CAX-type)
Species: Chondrus crispus
Database: MapMan bin assignment (Mercator4 X4, Ensembl Plants 39)
Identifier: 24.2.9.1.1
Parent bin: Solute transport > carrier-mediated transport > CDF superfamily > CaCA family

Genes assigned to this bin (1):
- CHC_T00003221001 (hypothetical protein)
